Development of root hair

Organism: Vigna angularis
Source: Plant Reactome R-VAN-9639861; GO: root hair cell development (GO:0080147)

Inferred computationally, by protein orthology, from the curated rice pathway; names of forms and residue numbers follow that pathway's proteins.

Parent pathway: Root structure development

Steps (the source gives no order):

Step 1: Expression of XXT1
Outputs: Homologues of XXT1
Takes place in: cell wall
Where:
  Homologues of XXT1 = any of LOC108321152, LR48_Vigan03g285600

Step 2: Expression of EXPA17
Outputs: Homologues of EXPA17
Takes place in: cell wall
Where:
  Homologues of EXPA17 = any of LR48_Vigan01g221600, LOC108335460

Step 3: Expression of FH1
Outputs: Homologues of FH1
Takes place in: plasma membrane
Where:
  Homologues of FH1 = any of LOC108329615, LOC108322602, LOC108321086

Step 4: Expression of SNDP1
Outputs: Homologues of SNDP1
Takes place in: plasma membrane
Where:
  Homologues of SNDP1 = any of LR48_Vigan01g182600, LR48_Vigan06g049200

Step 5: Expression of AUX1
Outputs: Homologues of AUX1
Takes place in: plasma membrane
Where:
  Homologues of AUX1 = any of LR48_Vigan03g295400, LOC108338364

Step 6: Expression of NOX3
Outputs: LOC108328293
Takes place in: plasma membrane

Step 7: Expression of ABIL2
Outputs: Homologues of PP2C-like
Takes place in: cytosol
Where:
  Homologues of PP2C-like = any of LOC108331640, LR48_Vigan07g245200, LR48_Vigan04g233900, LOC108338030

Step 8: Expression of SAPK10
Outputs: Homologues of SnRK2-like
Takes place in: cytosol
Where:
  Homologues of SnRK2-like = any of LOC108330572, LR48_Vigan727s002300, LR48_Vigan06g036300, LR48_Vigan06g152300

Genes (20): LOC108321086, LOC108321152, LOC108322602, LOC108328293, LOC108329615, LOC108330572, LOC108331640, LOC108335460, LOC108338030, LOC108338364, LR48_Vigan01g182600, LR48_Vigan01g221600, LR48_Vigan03g285600, LR48_Vigan03g295400, LR48_Vigan04g233900, LR48_Vigan06g036300, LR48_Vigan06g049200, LR48_Vigan06g152300, LR48_Vigan07g245200, LR48_Vigan727s002300